Organism: Oryza sativa Japonica Group
Source: MapMan bin assignment (MapMan store resource 541)

Genes assigned to this bin (8):
- LOC9271498 (uncharacterized LOC9271498)
- LOC4326202 (uncharacterized LOC4326202)
- LOC9271754 (uncharacterized LOC9271754)
- LOC4327481 (uncharacterized LOC4327481)
- LOC107276013 (uncharacterized LOC107276013)
- LOC4339146 (uncharacterized LOC4339146)
- LOC4347042 (uncharacterized LOC4347042)
- LOC9268161 (uncharacterized LOC9268161)

MapMan bin: Phytohormone action > signalling peptides > NCRP (non-cysteine-rich-peptide) category > PSY-peptide activity > PSY precursor polypeptide
Identifier: 11.10.1.13.1
Parent bin: Phytohormone action > signalling peptides > NCRP (non-cysteine-rich-peptide) category > PSY-peptide activity
